Glycogen biosynthesis in Fusarium longipes

Class: Glycan biosynthesis. Proteins placed by automatic annotation (unreviewed entries).

Member: glycogen(starch) synthase (EC 2.4.1.11). Genes: FLONG3_256 (A0A395T9V7)
  [(1->4)-alpha-D-glucosyl](n) + UDP-alpha-D-glucose = [(1->4)-alpha-D-glucosyl](n+1) + UDP + H(+) [RHEA:18549]
Other members. Genes: FLONG3_8887 (A0A395S216)
